O-Antigen nucleotide sugar biosynthesis - Amphiura filiformis
KEGG pathway afil00541
Organism: Amphiura filiformis (Eukaryotes > Animals > other Deuterostomes > Echinoderms)
The steps and any description are KEGG's general ones. This genome's genes are matched to them by orthology.
Only part of this genome's gene assignments is listed here.
Class: Metabolism > Glycan biosynthesis and metabolism

## CMP-Neu5Ac/Neu5Gc biosynthesis, animals, UDP-GlcNAc => CMP-Neu5Ac => CMP-Neu5Gc (module M00955, complete in this genome)
1) UDP-N-acetyl-alpha-D-glucosamine => N-Acetyl-D-mannosamine. UDP-N-acetyl-alpha-D-glucosamine + H2O <=> N-Acetyl-D-mannosamine + UDP (R00414, EC 3.2.1.183). Catalysed by bifunctional UDP-N-acetylglucosamine 2-epimerase / N-acetylmannosamine kinase: 140163038.
2) N-Acetyl-D-mannosamine => N-Acetyl-D-mannosamine 6-phosphate. ATP + N-Acetyl-D-mannosamine <=> ADP + N-Acetyl-D-mannosamine 6-phosphate (R02705, EC 2.7.1.60). Catalysed by bifunctional UDP-N-acetylglucosamine 2-epimerase / N-acetylmannosamine kinase: 140163038.
3) N-Acetyl-D-mannosamine 6-phosphate <=> N-Acetylneuraminate 9-phosphate. N-Acetylneuraminate 9-phosphate + Orthophosphate <=> N-Acetyl-D-mannosamine 6-phosphate + Phosphoenolpyruvate + H2O (R04435, EC 2.5.1.56, 2.5.1.57). Catalysed by sialic acid synthase: 140162881.
4) N-Acetylneuraminate 9-phosphate => N-Acetylneuraminate. Reaction R01805.
5) N-Acetylneuraminate <=> CMP-N-acetylneuraminate. CTP + N-Acetylneuraminate <=> Diphosphate + CMP-N-acetylneuraminate (R01117, EC 2.7.7.43). Catalysed by N-acylneuraminate/3-deoxy-D-glycero-D-galacto-nononate cytidylyltransferase: 140164668.
6) CMP-N-acetylneuraminate => CMP-N-glycoloylneuraminate. Reaction R01115.

## Further reactions
  UDP-glucose => UDP-glucuronate. UDP-glucose + H2O + 2 NAD+ <=> UDP-glucuronate + 2 NADH + 2 H+ (R00286, EC 1.1.1.22). Catalysed by UDPglucose 6-dehydrogenase: 140171347.
  D-Mannose 6-phosphate => 3-Deoxy-D-glycero-D-galacto-non-2-ulopyranosonate 9-phosphate. Phosphoenolpyruvate + D-Mannose 6-phosphate + H2O <=> 3-Deoxy-D-glycero-D-galacto-non-2-ulopyranosonate 9-phosphate + Orthophosphate (R11439, EC 2.5.1.132). Catalysed by sialic acid synthase: 140162881.
  3-Deoxy-D-glycero-D-galacto-non-2-ulopyranosonate => CMP-3-deoxy-D-glycero-D-galacto-non-2-ulopyranosonate. CTP + 3-Deoxy-D-glycero-D-galacto-non-2-ulopyranosonate <=> Diphosphate + CMP-3-deoxy-D-glycero-D-galacto-non-2-ulopyranosonate (R11441, EC 2.7.7.92). Catalysed by N-acylneuraminate/3-deoxy-D-glycero-D-galacto-nononate cytidylyltransferase: 140164668.
  GDP-mannose => GDP-4-dehydro-6-deoxy-D-mannose. GDP-mannose <=> GDP-4-dehydro-6-deoxy-D-mannose + H2O (R00888, EC 4.2.1.47). Catalysed by GDPmannose 4,6-dehydratase: 140146313.
  N-Glycoloyl-neuraminate <=> CMP-N-glycoloylneuraminate. CTP + N-Glycoloyl-neuraminate <=> Diphosphate + CMP-N-glycoloylneuraminate (R04215, EC 2.7.7.43). Catalysed by N-acylneuraminate/3-deoxy-D-glycero-D-galacto-nononate cytidylyltransferase: 140164668.
  N-Acetylneuraminate => N-Acetyl-D-mannosamine. N-Acetylneuraminate <=> N-Acetyl-D-mannosamine + Pyruvate (R01811, EC 4.1.3.3). Catalysed by N-acetylneuraminate lyase: 140162457.
  D-Glucose 1-phosphate <=> UDP-glucose. UTP + D-Glucose 1-phosphate <=> Diphosphate + UDP-glucose (R00289, EC 2.7.7.9). Catalysed by UTP--glucose-1-phosphate uridylyltransferase: 140152515.
  N-Acetyl-alpha-D-glucosamine 1-phosphate => UDP-N-acetyl-alpha-D-glucosamine. UTP + N-Acetyl-alpha-D-glucosamine 1-phosphate <=> Diphosphate + UDP-N-acetyl-alpha-D-glucosamine (R00416, EC 2.7.7.23). Catalysed by UDP-N-acetylglucosamine/UDP-N-acetylgalactosamine diphosphorylase: 140165887.

## Modules complete in this genome
  CMP-Neu5Ac/Neu5Gc biosynthesis, animals, UDP-GlcNAc => CMP-Neu5Ac => CMP-Neu5Gc (M00955)
